A KEGG organism pathway
Organism: Serratia rubidaea (Prokaryotes > Bacteria > Enterobacteria > Serratia)
The steps and any description are KEGG's general ones. This genome's genes are matched to them by orthology.

Genes
  AXX16_0247: small subunit ribosomal RNA [K01977]
  AXX16_0284: small subunit ribosomal RNA [K01977]
  AXX16_0574: small subunit ribosomal RNA [K01977]
  AXX16_0699: small subunit ribosomal RNA [K01977]
  AXX16_0907: small subunit ribosomal RNA [K01977]
  AXX16_1585: small subunit ribosomal RNA [K01977]
  AXX16_4253: small subunit ribosomal RNA [K01977]
  AXX16_0245: large subunit ribosomal RNA [K01980]
  AXX16_0281: large subunit ribosomal RNA [K01980]
  AXX16_0576: large subunit ribosomal RNA [K01980]
  AXX16_0702: large subunit ribosomal RNA [K01980]
  AXX16_0909: large subunit ribosomal RNA [K01980]
  AXX16_1588: large subunit ribosomal RNA [K01980]
  AXX16_4250: large subunit ribosomal RNA [K01980]
  AXX16_0244: 5S ribosomal RNA [K01985]
  AXX16_0280: 5S ribosomal RNA [K01985]
  AXX16_0577: 5S ribosomal RNA [K01985]
  AXX16_0703: 5S ribosomal RNA [K01985]
  AXX16_0910: 5S ribosomal RNA [K01985]
  AXX16_0912: 5S ribosomal RNA [K01985]
  AXX16_1589: 5S ribosomal RNA [K01985]
  AXX16_4249: 5S ribosomal RNA [K01985]
  AXX16_3482: SSU ribosomal protein S1p [K02945]
  AXX16_1546: SSU ribosomal protein S2p (SAe) [K02967]
  AXX16_0875: SSU ribosomal protein S3p (S3e) [K02982]
  AXX16_0890: SSU ribosomal protein S4p (S9e) [K02986]
  AXX16_0885: SSU ribosomal protein S5p (S2e) [K02988]
  AXX16_0177: SSU ribosomal protein S6p [K02990]
  AXX16_0863: SSU ribosomal protein S7p (S5e) [K02992]
  AXX16_0883: SSU ribosomal protein S8p (S15Ae) [K02994]
  AXX16_1062: SSU ribosomal protein S9p (S16e) [K02996]
  AXX16_0868: SSU ribosomal protein S10p (S20e) [K02946]
  AXX16_0889: SSU ribosomal protein S13p (S18e) [K02952]
  AXX16_0882: SSU ribosomal protein S14p (S29e) [K02954]
  AXX16_0127: SSU ribosomal protein S15p (S13e) [K02956]
  AXX16_4290: SSU ribosomal protein S16p [K02959]
  AXX16_0878: SSU ribosomal protein S17p (S11e) [K02961]
  AXX16_0176: SSU ribosomal protein S18p [K02963]
  AXX16_0873: SSU ribosomal protein S19p (S15e) [K02965]
  AXX16_4467: SSU ribosomal protein S20p [K02968]
  AXX16_1123: SSU ribosomal protein S21p [K02970]
  AXX16_0266: LSU ribosomal protein L1p (L10Ae) [K02863]
  AXX16_0872: LSU ribosomal protein L2p (L8e) [K02886]
  AXX16_0869: LSU ribosomal protein L3p (L3e) [K02906]
  AXX16_0870: LSU ribosomal protein L4p (L1e) [K02926]
  AXX16_0881: LSU ribosomal protein L5p (L11e) [K02931]
  AXX16_0884: LSU ribosomal protein L6p (L9e) [K02933]
  AXX16_0175: LSU ribosomal protein L9p [K02939]
  AXX16_0265: LSU ribosomal protein L10p (P0) [K02864]
  AXX16_0267: LSU ribosomal protein L11p (L12e) [K02867]
  AXX16_0264: LSU ribosomal protein L7/L12 (P1/P2) [K02935]
  AXX16_1061: LSU ribosomal protein L13p (L13Ae) [K02871]
  AXX16_0879: LSU ribosomal protein L14p (L23e) [K02874]
  AXX16_0886: LSU ribosomal protein L15p (L27Ae) [K02876]
  AXX16_0892: LSU ribosomal protein L17p [K02879]
  AXX16_4287: LSU ribosomal protein L19p [K02884]
  AXX16_3156: LSU ribosomal protein L20p [K02887]
  AXX16_0149: LSU ribosomal protein L21p [K02888]
  AXX16_0874: LSU ribosomal protein L22p (L17e) [K02890]
  AXX16_0871: LSU ribosomal protein L23p (L23Ae) [K02892]
  AXX16_0880: LSU ribosomal protein L24p (L26e) [K02895]
  AXX16_2073: LSU ribosomal protein L25p [K02897]
  AXX16_0148: LSU ribosomal protein L27p [K02899]
  AXX16_0625: LSU ribosomal protein L28p [K02902]
  AXX16_0877: LSU ribosomal protein L29p (L35e) [K02904]
  AXX16_0677: LSU ribosomal protein L31p [K02909]
  AXX16_4052: LSU ribosomal protein L31p [K02909]
  AXX16_0626: LSU ribosomal protein L33p [K02913]
  AXX16_3157: LSU ribosomal protein L35p [K02916]
  AXX16_0888: LSU ribosomal protein L36p [K02919]
  AXX16_4053: LSU ribosomal protein L36p [K02919]

Name of this pathway: Ribosome - Serratia rubidaea
KEGG pathway srz03010
Class: Genetic Information Processing > Translation
